Organism: Actinobacillus ureae ATCC 25976. Proteins placed by automatic annotation (unreviewed entries).

Sub-pathway: malonyl-CoA from acetyl-CoA
Step 1 of 1: biotin carboxylase (EC 6.3.4.14). Genes: accC (HMPREF0027_0596, E8KFH9)
  N(6)-biotinyl-L-lysyl-[protein] + hydrogencarbonate + ATP = N(6)-carboxybiotinyl-L-lysyl-[protein] + ADP + phosphate + H(+) [RHEA:13501]
Step 1 of 1: acetyl-CoA carboxytransferase (EC 2.1.3.15). Genes: accD (HMPREF0027_1213, E8KH96), accA (HMPREF0027_2384, E8KKL7)
  N(6)-carboxybiotinyl-L-lysyl-[protein] + acetyl-CoA = N(6)-biotinyl-L-lysyl-[protein] + malonyl-CoA [RHEA:54728]

Pathway: malonyl-CoA biosynthesis (lipid metabolism) in Actinobacillus ureae ATCC 25976.
